A KEGG organism pathway
Organism: Anatilimnocola aggregata (Prokaryotes > Bacteria > Planctomycetota > Anatilimnocola)
Projected from a reference pathway through KEGG orthologs, so not all of it need apply to this organism.

Reaction sequence 1
(1) Uracil <=> 5,6-Dihydrouracil. 5,6-Dihydrouracil + NADP+ <=> Uracil + NADPH + H+ (R00978, EC 1.3.1.2). Catalysed by dihydropyrimidine dehydrogenase (NADP+): preA (ETAA8_48610).
(2) 5,6-Dihydrouracil <=> 3-Ureidopropionate. 5,6-Dihydrouracil + H2O <=> 3-Ureidopropionate (R02269, EC 3.5.2.2). Catalysed by dihydropyrimidinase: ETAA8_48590.
(3) 3-Ureidopropionate <=> beta-Alanine. 3-Ureidopropionate + H2O <=> beta-Alanine + CO2 + Ammonia (R00905, EC 3.5.1.6). Catalysed by beta-ureidopropionase / N-carbamoyl-L-amino-acid hydrolase: allC (ETAA8_48560).
(4) New starting compound: Thymine => (R)-5,6-Dihydrothymine. (R)-5,6-Dihydrothymine + NADP+ <=> Thymine + NADPH + H+ (R01415, EC 1.3.1.2). Catalysed by dihydropyrimidine dehydrogenase (NADP+): preA.
(5) (R)-5,6-Dihydrothymine => (R)-3-Ureidoisobutyrate. (R)-5,6-Dihydrothymine + H2O <=> (R)-3-Ureidoisobutyrate (R03055, EC 3.5.2.2). Catalysed by dihydropyrimidinase: ETAA8_48590.
(6) (R)-3-Ureidoisobutyrate => (R)-3-Amino-2-methylpropanoate. (R)-3-Ureidoisobutyrate + H2O <=> (R)-3-Amino-2-methylpropanoate + CO2 + Ammonia (R04666, EC 3.5.1.6). Catalysed by beta-ureidopropionase / N-carbamoyl-L-amino-acid hydrolase: allC.

Further reactions
  Propanoyl-CoA <=> Propenoyl-CoA. Electron-transferring flavoprotein + Propanoyl-CoA <=> Reduced electron-transferring flavoprotein + Propenoyl-CoA (R04432, EC 1.3.8.1). Catalysed by butyryl-CoA dehydrogenase: mmgC (ETAA8_62070).
  Propenoyl-CoA <=> 3-Hydroxypropionyl-CoA. 3-Hydroxypropionyl-CoA <=> Propenoyl-CoA + H2O (R03045, EC 4.2.1.17). Catalysed by 3-hydroxyacyl-CoA dehydrogenase / enoyl-CoA hydratase / 3-hydroxybutyryl-CoA epimerase / enoyl-CoA isomerase: fadB (ETAA8_12140).
  3-Oxopropanoate => Acetyl-CoA. 3-Oxopropanoate + CoA + NAD+ <=> Acetyl-CoA + CO2 + NADH + H+ (R00705, EC 1.2.1.18, 1.2.1.27). Catalysed by malonate-semialdehyde dehydrogenase (acetylating) / methylmalonate-semialdehyde dehydrogenase: mmsA (ETAA8_48570).
  3-Oxopropanoate => Acetyl-CoA. 3-Oxopropanoate + CoA + NADP+ <=> Acetyl-CoA + CO2 + NADPH + H+ (R00706, EC 1.2.1.18). Catalysed by malonate-semialdehyde dehydrogenase (acetylating) / methylmalonate-semialdehyde dehydrogenase: mmsA.
  beta-Alanine <=> 3-Oxopropanoate. beta-Alanine + 2-Oxoglutarate <=> 3-Oxopropanoate + L-Glutamate (R00908, EC 2.6.1.19). Catalysed by 4-aminobutyrate aminotransferase: davT (ETAA8_58910).
  beta-Alanine => Pantothenate. ATP + (R)-Pantoate + beta-Alanine <=> AMP + Diphosphate + Pantothenate (R02473, EC 6.3.2.1). Catalysed by pantoate--beta-alanine ligase: panC (ETAA8_49320).
  3-Aminopropanal => beta-Alanine. 3-Aminopropanal + NAD+ + H2O <=> beta-Alanine + NADH + H+ (R00904, EC 1.2.1.3). Catalysed by aldehyde dehydrogenase (NAD+): betB (ETAA8_30520).
  4-Aminobutyraldehyde => 4-Aminobutanoate. 4-Aminobutyraldehyde + NAD+ + H2O <=> 4-Aminobutanoate + NADH + H+ (R02549, EC 1.2.1.3). Catalysed by aldehyde dehydrogenase (NAD+): betB.
  1,3-Diaminopropane => 3-Aminopropanal. 1,3-Diaminopropane + Oxygen + H2O <=> 3-Aminopropanal + Ammonia + Hydrogen peroxide (R03139, EC 1.4.3.21). Catalysed by primary-amine oxidase: maoII_1 (ETAA8_05960), maoII_2 (ETAA8_32490).

The pathway described above: beta-Alanine metabolism - Anatilimnocola aggregata
KEGG pathway aagg00410
Class: Metabolism > Metabolism of other amino acids

Modules complete in this genome
  Pyrimidine degradation, uracil => beta-alanine, thymine => 3-aminoisobutanoate (M00046)
